MapMan bin: Protein homeostasis > ubiquitin-proteasome system > ubiquitin-fold protein conjugation > Cullin-based ubiquitylation complexes > CUL3-BTB E3 ubiquitin ligase complexes > BTB/POZ substrate adaptor activities > substrate adaptor (NCL/NCH)
Species: Malus domestica
Database: MapMan bin assignment (PLAZA 5.0)
Identifier: 19.2.2.8.2.2.9
Parent bin: Protein homeostasis > ubiquitin-proteasome system > ubiquitin-fold protein conjugation > Cullin-based ubiquitylation complexes > CUL3-BTB E3 ubiquitin ligase complexes > BTB/POZ substrate adaptor activities

Genes assigned to this bin (2):
- MD02G1182500
- MD15G1293800
